Organism: Salmonella enterica sub enterica serovar Typhimurium LT2, genome GCF_000006945.2 (Gammaproteobacteria); 4 of 5 orthologous groups of one pathway present.

- DeoD, Purine-nucleoside phosphorylase (COG0813; EC 2.4.2.1): STM4570 (NP_463426.1, 239 aa)
- XapA, Purine nucleoside phosphorylase (COG0005; EC 2.4.2.1): STM2422 (NP_448816.1, 277 aa)
- Apt, Adenine/guanine phosphoribosyltransferases (COG0503; EC 2.4.2.7): STM0317 (NP_459314.1, 152 aa), STM0483 (NP_459478.1, 183 aa)
- HptA, Hypoxanthine-guanine phosphoribosyltransferase (COG0634; EC 2.4.2.8): STM0170 (NP_459175.1, 178 aa)
Not found in this genome: Hpt1 (COG2236)

Pathway or system: Purine salvage.
